Organism: Thermasporomyces composti. Proteins placed by automatic annotation (unreviewed entries).

Sub-pathway: FAD from FMN
Step 1 of 1: FAD synthase (EC 2.7.7.2); riboflavin kinase (EC 2.7.1.26). Genes: DFJ64_0519 (A0A3D9V0U9)
  FMN + ATP + H(+) = FAD + diphosphate [RHEA:17237]
  riboflavin + ATP = FMN + ADP + H(+) [RHEA:14357]

Pathway: FAD biosynthesis (cofactor biosynthesis) in Thermasporomyces composti.
